Propanoate degradation in Streptomyces viridochromogenes DSM 40736

Class: Organic acid metabolism. Proteins placed by automatic annotation (unreviewed entries).

Member: 3-isopropylmalate dehydratase (EC 4.2.1.33). Genes: leuC (SSQG_05613, D9XIY0)
  (2R,3S)-3-isopropylmalate = (2S)-2-isopropylmalate [RHEA:32287]
